Pathway: Tyrosine metabolism - Chlorobaculum tepidum
KEGG pathway cte00350
Organism: Chlorobaculum tepidum (Prokaryotes > Bacteria > Chlorobiota > Chlorobaculum)
The steps and any description are KEGG's general ones. This genome's genes are matched to them by orthology.
Class: Metabolism > Amino acid metabolism

[Reactions]
* L-Tyrosine <=> 3-(4-Hydroxyphenyl)pyruvate. L-Tyrosine + 2-Oxoglutarate <=> 3-(4-Hydroxyphenyl)pyruvate + L-Glutamate (R00734, EC 2.6.1.1, 2.6.1.9). Catalysed by aspartate aminotransferase: CT0966; histidinol-phosphate aminotransferase: CT0939, hisC (CT1256).
* Succinate semialdehyde => Succinate. Succinate semialdehyde + NAD+ + H2O <=> Succinate + NADH + H+ (R00713, EC 1.2.1.16). Catalysed by succinate-semialdehyde dehydrogenase / glutarate-semialdehyde dehydrogenase: CT1573.
* Succinate semialdehyde => Succinate. Succinate semialdehyde + NADP+ + H2O <=> Succinate + NADPH + H+ (R00714, EC 1.2.1.16, 1.2.1.79). Catalysed by succinate-semialdehyde dehydrogenase / glutarate-semialdehyde dehydrogenase: CT1573.
* 3,4-Dihydroxyphenylethyleneglycol <=> 3,4-Dihydroxymandelaldehyde. 3,4-Dihydroxyphenylethyleneglycol + NAD+ <=> 3,4-Dihydroxymandelaldehyde + NADH + H+ (R04880, EC 1.1.1.1). Catalysed by alcohol dehydrogenase, propanol-preferring: CT1275.

[Compounds on the reference map, across all species]
Pyruvate; Succinate; L-Tyrosine; Fumarate; Phenol; Acetoacetate; Succinate semialdehyde; 3,4-Dihydroxy-L-phenylalanine; Tyramine; Hydroquinone; Homogentisate; L-Noradrenaline; 2,5-Dihydroxybenzoate; 4-Hydroxyphenylacetate; L-Adrenaline; 4-Coumarate; Dopaquinone; 4-Maleylacetoacetate; 3,5-Diiodo-L-tyrosine; 4-Fumarylacetoacetate; 3,4-Dihydroxyphenylacetate; 3-(4-Hydroxyphenyl)pyruvate; Maleic acid; L-Dopachrome; Thyroxine; Rosmarinate; Maleylpyruvate; N-Methyltyramine; Triiodothyronine; 3-Fumarylpyruvate; 3-Iodo-L-tyrosine; 2-Oxohept-3-enedioate; 4-Chlorophenylacetate; Dopamine; 4-Hydroxyphenylacetaldehyde; (R)-3-(4-Hydroxyphenyl)lactate; 3,4-Dihydroxyphenylacetaldehyde; 3-(3,4-Dihydroxyphenyl)pyruvate; 5-Carboxy-2-oxohept-3-enedioate; 5,6-Dihydroxyindole-2-carboxylate; 5-Carboxymethyl-2-hydroxymuconate; 3-Amino-3-(4-hydroxyphenyl)propanoate; 2-Hydroxy-5-carboxymethylmuconate semialdehyde; 4-(L-Alanin-3-yl)-2-hydroxy-cis,cis-muconate 6-semialdehyde; 5-(L-Alanin-3-yl)-2-hydroxy-cis,cis-muconate 6-semialdehyde; 4-Hydroxyphenylacetyl-CoA; 2-Hydroxy-3-(4-hydroxyphenyl)propenoate; 3,4-Dihydroxyphenylethyleneglycol; 3,4-Dihydroxymandelaldehyde; 5,6-Dihydroxyindole; Indole-5,6-quinone; 3,4-Dihydroxymandelate; 3-Methoxy-4-hydroxyphenylacetaldehyde; Homovanillate; 3-Methoxy-4-hydroxyphenylglycolaldehyde; 3-Methoxy-4-hydroxymandelate; Gentisate aldehyde; 3-Methoxytyramine; L-Metanephrine; L-Normetanephrine; 3-Hydroxyphenylacetate; 3-Methoxy-4-hydroxyphenylethyleneglycol; 4-Hydroxyphenylacetylglutamic acid; p-Hydroxyphenylacetylglycine; 2-Hydroxyhepta-2,4-dienedioate; 2-Carboxy-2,3-dihydro-5,6-dihydroxyindole; 4-Hydroxyphenylethanol; Salidroside; Stizolobate; Stizolobinate; Hordenine; 2,4-Dihydroxyhept-2-enedioate; 3,4-Dihydroxyphenylpropanoate; Cysteinyldopa; Phaeomelanin; Eumelanin; 5,6-Indolequinone-2-carboxylic acid; (R)-3-(3,4-Dihydroxyphenyl)lactate; Atromentin

[Related pathways]
* Citrate cycle (TCA cycle); Phenylalanine metabolism; Phenylalanine, tyrosine and tryptophan biosynthesis; Pyruvate metabolism; Butanoate metabolism
